Pentose phosphate pathway in Agrococcus sp. SGAir0287

Genome GCF_005484985.1 (Actinomycetota); 7 of 8 orthologous groups present.

- Zwf, Glucose-6-phosphate dehydrogenase (COG0364; EC 1.1.1.49): C1N71_RS01050 (WP_137754711.1, 467 aa), C1N71_RS07320 (WP_137755791.1, 511 aa)
- Pgl, 6-phosphogluconolactonase (COG0363; EC 3.1.1.31): C1N71_RS07330 (WP_137755793.1, 239 aa), C1N71_RS11440 (WP_137756522.1, 260 aa)
- Gnd, 6-phosphogluconate dehydrogenase (COG0362; EC 1.1.1.44): C1N71_RS03880 (WP_137755214.1, 480 aa)
- Rpe, Ribulose-5-phosphate 3-epimerase (COG0036; EC 5.1.3.1): C1N71_RS00980 (WP_137754697.1, 204 aa), C1N71_RS07555 (WP_137755829.1, 221 aa)
- RpiB, Ribose 5-phosphate isomerase B (COG0698; EC 5.3.1.6): C1N71_RS00380 (WP_137754594.1, 153 aa), C1N71_RS05975 (WP_137755569.1, 160 aa), C1N71_RS10435 (WP_137756340.1, 152 aa)
- TktA, Transketolase (COG0021; EC 2.2.1.1): C1N71_RS07305 (WP_137755788.1, 710 aa), C1N71_RS14055 (WP_137756983.1, 693 aa)
- TalB, Transaldolase (COG0176; EC 2.2.1.2): C1N71_RS01015 (WP_137754704.1, 218 aa), C1N71_RS07310 (WP_137755789.1, 371 aa)
Not found in this genome: RpiA (COG0120)
